Pathway: Citrate cycle (TCA cycle) - Gordonia polyisoprenivorans
KEGG pathway gpo00020
Organism: Gordonia polyisoprenivorans (Prokaryotes > Bacteria > Actinomycetota > Gordonia)
Derived from the reference map by orthology, which does not show that the pathway is active here.
Class: Metabolism > Carbohydrate metabolism

The citrate cycle (TCA cycle, Krebs cycle) is an important aerobic pathway for the final steps of the oxidation of carbohydrates and fatty acids. The cycle starts with acetyl-CoA, the activated form of acetate, derived from glycolysis and pyruvate oxidation for carbohydrates and from beta oxidation of fatty acids. The two-carbon acetyl group in acetyl-CoA is transferred to the four-carbon compound of oxaloacetate to form the six-carbon compound of citrate. In a series of reactions two carbons in citrate are oxidized to CO2 and the reaction pathway supplies NADH for use in the oxidative phosphorylation and other metabolic processes. The pathway also supplies important precursor metabolites including 2-oxoglutarate. At the end of the cycle the remaining four-carbon part is transformed back to oxaloacetate. According to the genome sequence data, many organisms seem to lack genes for the full cycle, but contain genes for specific segments.

Citrate cycle (TCA cycle, Krebs cycle) (module M00009, complete in this genome):
1. Acetyl-CoA + Oxaloacetate <=> Citrate. Citrate + CoA <=> Acetyl-CoA + H2O + Oxaloacetate (R00351, EC 2.3.3.1, 2.3.3.5). Catalysed by citrate synthase: GPOL_c04680, GPOL_c04690, gltA (GPOL_c39230), citA (GPOL_c39340), prpC (GPOL_c17040).
2. Citrate <=> Isocitrate. Citrate <=> cis-Aconitate + H2O (R01325, EC 4.2.1.3). Catalysed by aconitate hydratase: acn (GPOL_c23340). Then: Isocitrate <=> cis-Aconitate + H2O (R01900, EC 4.2.1.3). Catalysed by aconitate hydratase: acn. Alternatively: Citrate <=> Isocitrate (R01324, EC 4.2.1.3). Catalysed by aconitate hydratase: acn.
3. Isocitrate => 2-Oxoglutarate. Isocitrate + NADP+ <=> Oxalosuccinate + NADPH + H+ (R01899, EC 1.1.1.42). Catalysed by isocitrate dehydrogenase: icd (GPOL_c24630). Then: Oxalosuccinate <=> 2-Oxoglutarate + CO2 (R00268, EC 1.1.1.42). Catalysed by isocitrate dehydrogenase: icd. Alternatively: Isocitrate + NADP+ <=> 2-Oxoglutarate + CO2 + NADPH + H+ (R00267, EC 1.1.1.42). Catalysed by isocitrate dehydrogenase: icd.
4. 2-Oxoglutarate + Enzyme N6-(lipoyl)lysine => [Dihydrolipoyllysine-residue succinyltransferase] S-succinyldihydrolipoyllysine. 2-Oxoglutarate + Thiamin diphosphate <=> 3-Carboxy-1-hydroxypropyl-ThPP + CO2 (R00621, EC 1.2.4.2). Catalysed by multifunctional 2-oxoglutarate metabolism enzyme: sucA (GPOL_c17750). Then: 3-Carboxy-1-hydroxypropyl-ThPP + Enzyme N6-(lipoyl)lysine <=> [Dihydrolipoyllysine-residue succinyltransferase] S-succinyldihydrolipoyllysine + Thiamin diphosphate (R03316, EC 1.2.4.2). Catalysed by multifunctional 2-oxoglutarate metabolism enzyme: sucA. Alternatively: 2-Oxoglutarate + Enzyme N6-(lipoyl)lysine <=> [Dihydrolipoyllysine-residue succinyltransferase] S-succinyldihydrolipoyllysine + CO2 (R01700, EC 1.2.4.2). Catalysed by multifunctional 2-oxoglutarate metabolism enzyme: sucA.
5. [Dihydrolipoyllysine-residue succinyltransferase] S-succinyldihydrolipoyllysine <=> Succinyl-CoA + Enzyme N6-(dihydrolipoyl)lysine. Succinyl-CoA + Enzyme N6-(dihydrolipoyl)lysine <=> CoA + [Dihydrolipoyllysine-residue succinyltransferase] S-succinyldihydrolipoyllysine (R02570, EC 2.3.1.61). Catalysed by multifunctional 2-oxoglutarate metabolism enzyme: sucA.
6. Enzyme N6-(dihydrolipoyl)lysine <=> Enzyme N6-(lipoyl)lysine. Enzyme N6-(dihydrolipoyl)lysine + NAD+ <=> Enzyme N6-(lipoyl)lysine + NADH + H+ (R07618, EC 1.8.1.4). Catalysed by dihydrolipoyl dehydrogenase: GPOL_c09230.
7. Succinyl-CoA <=> Succinate. ATP + Succinate + CoA <=> ADP + Orthophosphate + Succinyl-CoA (R00405, EC 6.2.1.5). Catalysed by succinyl-CoA synthetase alpha subunit: sucD (GPOL_c38360); succinyl-CoA synthetase beta subunit: sucC (GPOL_c38370).
8. Succinate <=> Fumarate. Quinone + Succinate <=> Hydroquinone + Fumarate (R02164, EC 1.3.5.1). Catalysed by succinate dehydrogenase flavoprotein subunit: sdhA1 (GPOL_c16640), sdhA2 (GPOL_c36140); succinate dehydrogenase iron-sulfur subunit: sdhB1 (GPOL_c16630), sdhB2 (GPOL_c36150); succinate dehydrogenase cytochrome b subunit: sdhC1 (GPOL_c16660), sdhC2 (GPOL_c36130); succinate dehydrogenase membrane anchor subunit: sdhD (GPOL_c16650).
9. Fumarate <=> (S)-Malate. (S)-Malate <=> Fumarate + H2O (R01082, EC 4.2.1.2). Catalysed by fumarate hydratase, class I: fumA (GPOL_c15660); fumarate hydratase, class II: fumC (GPOL_c15640).
10. (S)-Malate => Oxaloacetate. (S)-Malate + NAD+ <=> Oxaloacetate + NADH + H+ (R00342, EC 1.1.1.37). Catalysed by malate dehydrogenase: mdh (GPOL_174p00680). Alternatively: (S)-Malate + Quinone <=> Oxaloacetate + Hydroquinone (R00361, EC 1.1.5.4). Catalysed by malate dehydrogenase (quinone): mqo1 (GPOL_c13860), mqo2 (GPOL_c20320).

Pyruvate oxidation, pyruvate => acetyl-CoA (module M00307, complete in this genome):
1. Pyruvate + Thiamin diphosphate => 2-(alpha-Hydroxyethyl)thiamine diphosphate. Pyruvate + Thiamin diphosphate <=> 2-(alpha-Hydroxyethyl)thiamine diphosphate + CO2 (R00014, EC 1.2.4.1). Catalysed by pyruvate dehydrogenase E1 component: GPOL_c03000, aceE (GPOL_c28830).
2. 2-(alpha-Hydroxyethyl)thiamine diphosphate + Enzyme N6-(lipoyl)lysine <=> [Dihydrolipoyllysine-residue acetyltransferase] S-acetyldihydrolipoyllysine + Thiamin diphosphate (R03270, EC 1.2.4.1). Catalysed by pyruvate dehydrogenase E1 component: GPOL_c03000, aceE.
3. [Dihydrolipoyllysine-residue acetyltransferase] S-acetyldihydrolipoyllysine <=> Acetyl-CoA + Enzyme N6-(dihydrolipoyl)lysine. Acetyl-CoA + Enzyme N6-(dihydrolipoyl)lysine <=> CoA + [Dihydrolipoyllysine-residue acetyltransferase] S-acetyldihydrolipoyllysine (R02569, EC 2.3.1.12). Catalysed by pyruvate dehydrogenase E2 component (dihydrolipoyllysine-residue acetyltransferase): dltA (GPOL_c28340).
  Alternative to steps 1-3: Pyruvate => Acetyl-CoA. Pyruvate + CoA + NAD+ <=> Acetyl-CoA + CO2 + NADH + H+ (R00209, EC 1.2.1.104). Catalysed by pyruvate dehydrogenase E1 component: GPOL_c03000, aceE; dihydrolipoyl dehydrogenase: GPOL_c09230; pyruvate dehydrogenase E2 component (dihydrolipoyllysine-residue acetyltransferase): dltA.
4. Enzyme N6-(dihydrolipoyl)lysine <=> Enzyme N6-(lipoyl)lysine. Reaction R07618 (GPOL_c09230), as in step 6 of module M00009.

Further reactions:
  Oxaloacetate => Phosphoenolpyruvate. GTP + Oxaloacetate <=> GDP + Phosphoenolpyruvate + CO2 (R00431, EC 4.1.1.32). Catalysed by phosphoenolpyruvate carboxykinase (GTP): pckG (GPOL_c05710).
  Oxaloacetate => Phosphoenolpyruvate. ITP + Oxaloacetate <=> IDP + Phosphoenolpyruvate + CO2 (R00726, EC 4.1.1.32). Catalysed by phosphoenolpyruvate carboxykinase (GTP): pckG.
  Pyruvate => Oxaloacetate. ATP + Pyruvate + HCO3- <=> ADP + Orthophosphate + Oxaloacetate (R00344, EC 6.4.1.1). Catalysed by pyruvate carboxylase: pyc (GPOL_c17050).

Compounds on the reference map, across all species:
Pyruvate; Acetyl-CoA; 2-Oxoglutarate; Oxaloacetate; Succinate; Thiamin diphosphate; Phosphoenolpyruvate; Succinyl-CoA; Fumarate; (S)-Malate; Citrate; Isocitrate; cis-Aconitate; 2-(alpha-Hydroxyethyl)thiamine diphosphate; Oxalosuccinate; 3-Carboxy-1-hydroxypropyl-ThPP; Enzyme N6-(lipoyl)lysine; Enzyme N6-(dihydrolipoyl)lysine; [Dihydrolipoyllysine-residue succinyltransferase] S-succinyldihydrolipoyllysine; [Dihydrolipoyllysine-residue acetyltransferase] S-acetyldihydrolipoyllysine

Modules complete in this genome:
  Citrate cycle, first carbon oxidation, oxaloacetate => 2-oxoglutarate (M00010)
  Citrate cycle, second carbon oxidation, 2-oxoglutarate => oxaloacetate (M00011)
  Gluconeogenesis, oxaloacetate => fructose-6P (M00003)
  Citrate cycle (TCA cycle, Krebs cycle) (M00009)
  Pyruvate oxidation, pyruvate => acetyl-CoA (M00307)
  Methylcitrate cycle (M00982)

Related pathways:
  Glycolysis / Gluconeogenesis; Ascorbate and aldarate metabolism; Fatty acid biosynthesis; Fatty acid degradation; Oxidative phosphorylation; Arginine biosynthesis; Alanine, aspartate and glutamate metabolism; Valine, leucine and isoleucine degradation; Tyrosine metabolism; D-Amino acid metabolism; Glyoxylate and dicarboxylate metabolism
